One subsystem of EMBL GEMs Desulfoluna spongiiphila AA1, a genome-scale metabolic model of Desulfoluna spongiiphila AA1: 34 reactions and 33 genes.
The model file names no subsystems; reactions are grouped by the subsystem or pathway that their identifiers have in BiGG, VMH, KEGG or MetaCyc, so a group may be only a fragment of its pathway.

1. Acetylornithine deacetylase, EC 3.5.1.16
   N2-Acetyl-L-ornithine + H2O => Acetate + Ornithine  (cytosol)
   Genes: WP_092209117.1 or WP_092210847.1

2. Ornithine carbamoyltransferase, EC 2.1.3.3
   Carbamoyl phosphate + Ornithine <=> L-Citrulline + H+ + Phosphate  (cytosol)
   Genes: WP_092215840.1

3. Argininosuccinate synthase, EC 6.3.4.5
   L-Aspartate + ATP + L-Citrulline => AMP + N(omega)-(L-Arginino)succinate + H+ + Diphosphate  (cytosol)
   Genes: WP_092214030.1

4. Argininosuccinate lyase, EC 4.3.2.1
   N(omega)-(L-Arginino)succinate <=> L-Arginine + Fumarate  (cytosol)
   Genes: WP_092213827.1

5. L Arginine pyruvate transaminase, EC 2.6.1.84
   L-Arginine + Pyruvate <=> L-Alanine + 2-Oxoarginine  (cytosol)
   Genes: WP_092210843.1

6. Oxoarginine decarboxylase, EC 4.1.1.75
   H+ + 2-Oxoarginine => CO2 + 4-Guanidinobutanal  (cytosol)

7. 4 Guanidinobutanoate, EC 1.2.1.54
   H2O + NAD+ + 4-Guanidinobutanal => 2 H+ + NADH + 4 Guanidinobutanoate  (cytosol)
   Genes: WP_092208171.1

8. 4-Guanidinobutanoate amidinohydrolase, EC 3.5.3.7
   H2O + 4 Guanidinobutanoate => 4-Aminobutanoate + Urea  (cytosol)

9. 4-aminobutyrate transaminase, EC 2.6.1.19
   4-Aminobutanoate + 2-Oxoglutarate => L-Glutamate + Succinic semialdehyde  (cytosol)
   Genes: WP_092208246.1 or WP_092210513.1 or WP_092215577.1

10. N-acetylglutamate synthase, EC 2.3.1.1
   Acetyl-CoA + L-Glutamate => N-Acetyl-L-glutamate + CoA + H+  (cytosol)
   Genes: WP_092210685.1 or WP_092215101.1

11. Acetylglutamate kinase, EC 2.7.2.8
   N-Acetyl-L-glutamate + ATP => N-Acetyl-L-glutamyl 5-phosphate + ADP  (cytosol)
   Genes: WP_092215841.1

12. N-acetyl-g-glutamyl-phosphate reductase, EC 1.2.1.38
   N-Acetyl-L-glutamate 5-semialdehyde + NADP+ + Phosphate <=> N-Acetyl-L-glutamyl 5-phosphate + H+ + NADPH  (cytosol)
   Genes: WP_092212854.1

13. Acetylornithine transaminase, EC 2.6.1.11
   N2-Acetyl-L-ornithine + 2-Oxoglutarate <=> N-Acetyl-L-glutamate 5-semialdehyde + L-Glutamate  (cytosol)
   Genes: WP_092208246.1 or WP_092215800.1

14. N-acetylornithine deacetylase
   N-Acetyl-L-glutamate 5-semialdehyde + H2O => Acetate + L-Glutamate 5-semialdehyde  (cytosol)
   Genes: WP_092209117.1 or WP_092210847.1

15. L-glutamate 5-semialdehyde dehydratase (spontaneous)
   L-Glutamate 5-semialdehyde => 1-Pyrroline-5-carboxylate + H+ + H2O  (cytosol)
   Genes: none (spontaneous)

16. 1-pyrroline-5-carboxylate dehydrogenase, EC 1.5.1.12
   1-Pyrroline-5-carboxylate + 2 H2O + NAD+ => L-Glutamate + H+ + NADH  (cytosol)
   Genes: WP_092212616.1

17. Glutamate 5-kinase, EC 2.7.2.11
   ATP + L-Glutamate => ADP + L-Glutamate 5-phosphate  (cytosol)
   Genes: WP_092213463.1

18. Glutamate-5-semialdehyde dehydrogenase, EC 1.2.1.41
   L-Glutamate 5-phosphate + H+ + NADPH => L-Glutamate 5-semialdehyde + NADP+ + Phosphate  (cytosol)
   Genes: WP_092213461.1

19. 2-keto-4-methylthiobutyrate transamination, EC 2.6.1.5, 2.6.1.57
   L-Glutamate + 2-keto-4-methylthiobutyrate => 2-Oxoglutarate + L-Methionine  (cytosol)
   Genes: WP_092211654.1

20. Ornithine transaminase, EC 2.6.1.13
   2-Oxoglutarate + Ornithine => L-Glutamate + L-Glutamate 5-semialdehyde  (cytosol)
   Genes: WP_092214123.1

21. Putrescine Transaminase, EC 2.6.1.82
   2-Oxoglutarate + Putrescine => 4-Aminobutanal + L-Glutamate  (cytosol)
   Genes: WP_092214123.1 or WP_092215577.1

22. Aminobutyraldehyde dehydrogenase, EC 1.2.1.3
   4-Aminobutanal + H2O + NAD+ => 4-Aminobutanoate + 2 H+ + NADH  (cytosol)
   Genes: WP_092213675.1

23. Pyrroline-5-carboxylate reductase, EC 1.5.1.2
   1-Pyrroline-5-carboxylate + 2 H+ + NADPH => NADP+ + L-Proline  (cytosol)
   Genes: WP_092208177.1

24. Proline dehydrogenase, EC 1.5.99.8
   FAD + L-Proline => 1-Pyrroline-5-carboxylate + FADH2 + H+  (cytosol)
   Genes: WP_092212616.1

25. Succinate-semialdehyde dehydrogenase (NADP), EC 1.2.1.79
   H2O + NADP+ + Succinic semialdehyde => 2 H+ + NADPH + Succinate  (cytosol)
   Genes: WP_092209428.1 or WP_092213902.1

26. Adenosylmethionine decarboxylase, EC 4.1.1.50
   S-Adenosyl-L-methionine + H+ => S-Adenosylmethioninamine + CO2  (cytosol)

27. Spermidine synthase, EC 2.5.1.16
   S-Adenosylmethioninamine + Putrescine => 5-Methylthioadenosine + H+ + Spermidine  (cytosol)
   Genes: WP_092214204.1 or WP_092214206.1

28. Methylthioadenosine nucleosidase, EC 3.2.2.9
   5-Methylthioadenosine + H2O => 5-Methylthio-D-ribose + Adenine  (cytosol)
   Genes: WP_092210292.1

29. 5  methylthioadenosine phosphorylase, EC 2.4.2.28
   5-Methylthioadenosine + Phosphate => Adenine + 5-Methylthio-5-deoxy-D-ribose 1-phosphate  (cytosol)
   Genes: WP_092215411.1

30. 5-methylthioribose-1-phosphate isomerase, EC 5.3.1.23
   5-Methylthio-5-deoxy-D-ribose 1-phosphate <=> 5-Methylthio-5-deoxy-D-ribulose 1-phosphate  (cytosol)
   Genes: WP_092215412.1

31. 5-Methylthio-5-deoxy-D-ribulose 1-phosphate dehydratase, EC 4.2.1.109
   5-Methylthio-5-deoxy-D-ribulose 1-phosphate => H2O + 2,3-diketo-5-methylthio-1-phosphopentane  (cytosol)

32. 2 3 diketo 5 methylthio 1 phosphopentane degradation reaction
   3 H2O + 2,3-diketo-5-methylthio-1-phosphopentane => Formate + 6 H+ + Phosphate + 2-keto-4-methylthiobutyrate  (cytosol)

33. Aminopeptidase (pro-gly)
   H2O + L-Prolinylglycine => Glycine + L-Proline  (cytosol)
   Genes: WP_092212270.1 or WP_092215270.1

34. Carbamoyl-phosphate synthase (glutamine-hydrolysing), EC 6.3.5.5
   2 ATP + L-Glutamine + H2O + Bicarbonate => 2 ADP + Carbamoyl phosphate + L-Glutamate + 2 H+ + Phosphate  (cytosol)
   Genes: WP_092214972.1 or (WP_092214971.1 and WP_092214972.1)

Subsystem: Arginine and proline metabolism